A KEGG organism pathway
Organism: Streptomyces buecherae (Prokaryotes > Bacteria > Actinomycetota > Streptomyces)
Genes are placed on KEGG's reference pathway by orthology. The organism may not use every step.

Reactions
- 1-Hydroxymethylnaphthalene => 1-Naphthaldehyde. 1-Hydroxymethylnaphthalene + NAD+ <=> 1-Naphthaldehyde + NADH + H+ (R06917, EC 1.1.1.1). Catalysed by S-(hydroxymethyl)glutathione dehydrogenase / alcohol dehydrogenase: H7H31_05240.
- (2-Naphthyl)methanol => 2-Naphthaldehyde. (2-Naphthyl)methanol + NAD+ <=> 2-Naphthaldehyde + NADH + H+ (R06927, EC 1.1.1.1). Catalysed by S-(hydroxymethyl)glutathione dehydrogenase / alcohol dehydrogenase: H7H31_05240.

The pathway described above: Naphthalene degradation - Streptomyces buecherae
KEGG pathway sby00626
Class: Metabolism > Xenobiotics biodegradation and metabolism
